Oxidoreductases: acting on paired donors, with incorporation or reduction of molecular oxygen. The oxygen incorporated need not be derived from O2 (EC 1.14) in the metabolic network rhea_STAA8 of Staphylococcus aureus (strain NCTC 8325 / PS 47)

- heme oxygenase (staphylobilin-producing): delta-staphylobilin + formaldehyde + Fe(2+) + 5 A + 4 H2O <=> 5 AH2 + heme b + 4 O2 [generic compartment 1]. Genes: SAOUHSC_01089 or SAOUHSC_00130. EC 1.14.99.48
- heme oxygenase (staphylobilin-producing): beta-staphylobilin + formaldehyde + Fe(2+) + 5 A + 4 H2O <=> 5 AH2 + heme b + 4 O2 [generic compartment 1]. Genes: SAOUHSC_01089 or SAOUHSC_00130. EC 1.14.99.48
